One subsystem of model_violacein_o2 (27410/group-assignment-2021-group_1_vibrio_natriegens_2021), a genome-scale metabolic model of Vibrio natriegens NBRC 15636 = ATCC 14048 = DSM 759: 8 reactions and 5 genes.
The model file names no subsystems; reactions are grouped by the subsystem or pathway that their identifiers have in BiGG, VMH, KEGG or MetaCyc, so a group may be only a fragment of its pathway.

reaction | equation | compartment | EC | gene rule | PMID
Palmitoyl CoA desaturase  n C160CoA   n C161CoA | H+ + NADPH + O2 + Palmitoyl-CoA (n-C16:0CoA) => 2 H2O + Hexadecenoyl-CoA (n-C16:1CoA) + NADP+ | cytosol | 1.14.19.1 | WP_020334756.1 | -
Stearoyl CoA desaturase  n C180CoA   n C181CoA | H+ + NADPH + O2 + Stearoyl-CoA (n-C18:0CoA) => 2 H2O + NADP+ + Octadecenoyl-CoA (n-C18:1CoA) | cytosol | 1.14.19.1 | WP_020334756.1 | -
Fatty acid oxidation (tetradecanoate) | ATP + 7 CoA + 6 FAD + 6 H2O + 6 NAD+ + Tetradecanoate (n-C14:0) => 7 Acetyl-CoA + AMP + 6 FADH2 + 6 H+ + 6 NADH + Diphosphate | cytosol | - | WP_014230439.1 and WP_020333587.1 and WP_020335125.1 and WP_020336111.1 | -
PLIPA1E160 | H2O + Phosphatidylethanolamine (dihexadecanoyl, n-C16:0) => 2-Acyl-sn-glycero-3-phosphoethanolamine (n-C16:0) + H+ + Hexadecanoate (n-C16:0) | cytosol | 3.1.1.32 | - | -
Fatty acid oxidation (n-C16:0) | ATP + 8 CoA + 7 FAD + 7 H2O + Hexadecanoate (n-C16:0) + 7 NAD+ => 8 Acetyl-CoA + AMP + 7 FADH2 + 7 H+ + 7 NADH + Diphosphate | cytosol | - | WP_014230439.1 and WP_020333587.1 and WP_020335125.1 and WP_020336111.1 | -
PLIPA1E180 | H2O + Phosphatidylethanolamine (dioctadecanoyl, n-C18:0) => 2-Acyl-sn-glycero-3-phosphoethanolamine (n-C18:0) + H+ + Octadecanoate (n-C18:0) | cytosol | 3.1.1.32 | - | -
Fatty acid oxidation (octadecanoate) | ATP + 9 CoA + 8 FAD + 8 H2O + 8 NAD+ + Octadecanoate (n-C18:0) => 9 Acetyl-CoA + AMP + 8 FADH2 + 8 H+ + 8 NADH + Diphosphate | cytosol | - | WP_014230439.1 and WP_020333587.1 and WP_020335125.1 and WP_020336111.1 | -
FAS200 | 3 H+ + Malonyl-CoA + 2 NADPH + Octadecanoate (n-C18:0) => CO2 + CoA + H2O + 2 NADP+ + Arachidic acid | cytosol | - | - | -

Subsystem: Fatty Acid Metabolism